Hexose metabolism in Pannonibacter tanglangensis

Class: Carbohydrate metabolism. Proteins placed by automatic annotation (unreviewed entries).

Member: aldose 1-epimerase (EC 5.1.3.3). Genes: GWI72_13095 (A0A7X5F3P8)
  alpha-D-glucose = beta-D-glucose [RHEA:10264]
